Glycolysis in Ostreococcus lucimarinus CCE9901

Class: Carbohydrate degradation. Proteins placed by automatic annotation (unreviewed entries).

Sub-pathway: D-glyceraldehyde 3-phosphate and glycerone phosphate from D-glucose
Step 2 of 4: glucose-6-phosphate isomerase (EC 5.3.1.9). Genes: pgi (OSTLU_17428, A4S521)
  alpha-D-glucose 6-phosphate = beta-D-fructose 6-phosphate [RHEA:11816]
Step 3 of 4: 6-phosphofructokinase (EC 2.7.1.11). Genes: OSTLU_37009 (A4RVF8), OSTLU_29493 (A4SB55)
  beta-D-fructose 6-phosphate + ATP = beta-D-fructose 1,6-bisphosphate + ADP + H(+) [RHEA:16109]
Step 4 of 4: fructose-bisphosphate aldolase (EC 4.1.2.13). Genes: OSTLU_13796 (A4RRA1), OSTLU_33820 (A4RTV1), OSTLU_24461 (A4RWK7), OSTLU_94831 (A4S3M9)
  beta-D-fructose 1,6-bisphosphate = D-glyceraldehyde 3-phosphate + dihydroxyacetone phosphate [RHEA:14729]

Sub-pathway: pyruvate from D-glyceraldehyde 3-phosphate
Step 3 of 5: phosphoglycerate mutase (2,3-diphosphoglycerate-dependent) (EC 5.4.2.11); phosphoglycerate mutase (2,3-diphosphoglycerate-independent) (EC 5.4.2.12). Genes: OSTLU_33106 (A4S1H9)
  (2R)-2-phosphoglycerate = (2R)-3-phosphoglycerate [RHEA:15901]
Step 5 of 5: pyruvate kinase (EC 2.7.1.40). Genes: OSTLU_27708 (A4S831), OSTLU_40662 (A4S840)
  pyruvate + ATP = phosphoenolpyruvate + ADP + H(+) [RHEA:18157]

Not placed at a step:
Other members. Genes: OSTLU_28765 (A4RQS6)
